Organism: Frankia alni ACN14a, genome GCF_000058485.1 (Actinomycetota); 11 of 21 orthologous groups of one pathway present.

- TufA, Translation elongation factor EF-Tu, a GTPase (COG0050): FRAAL_RS04680 (WP_009740529.1, 397 aa)
- Pth, Peptidyl-tRNA hydrolase (COG0193; EC 3.1.1.29): FRAAL_RS27345 (WP_011607316.1, 197 aa)
  an N-acyl-L-alpha-aminoacyl-tRNA + H2O = an N-acyl-L-amino acid + a tRNA + H(+)
- PrfA, Protein chain release factor RF1 (COG0216): FRAAL_RS25890 (WP_041939786.1, 356 aa)
- Efp, Translation elongation factor P (EF-P)/translation initiation factor 5A (eIF-5A) (COG0231): FRAAL_RS22875 (WP_009742786.1, 187 aa)
- Tsf, Translation elongation factor EF-Ts (COG0264): FRAAL_RS25180 (WP_011606851.1, 204 aa)
- InfC, Translation initiation factor IF-3 (COG0290): FRAAL_RS22750 (WP_231861211.1, 235 aa)
- InfA, Translation initiation factor IF-1 (COG0361): FRAAL_RS04805 (WP_006541558.1, 73 aa)
- FusA, Translation elongation factor EF-G, a GTPase (COG0480): FRAAL_RS04675 (WP_011602299.1, 698 aa), FRAAL_RS09295 (WP_041939061.1, 750 aa)
- InfB, Translation initiation factor IF-2, a GTPase (COG0532): FRAAL_RS25095 (WP_011606833.1, 1021 aa)
- PrfB, Protein chain release factor PrfB (COG1186): FRAAL_RS05915 (WP_041940213.1, 366 aa), FRAAL_RS29860 (WP_041939994.1, 144 aa)
- eRF1, Peptide chain release factor 1 (eRF1) (COG1503): FRAAL_RS20400 (WP_041939552.1, 418 aa)
Not found in this genome: SUI1 (COG0023), SUI2 (COG1093), GCD2 (COG1184), GCD7 (COG1601), TIF6 (COG1976), EFB1 (COG2092), SelB (COG3276), PrfC (COG4108), TEF1 (COG5256), GCD11 (COG5257)

Pathway or system: Translation factors.
